EMBL GEMs Lactobacillus fuchuensis DSM 14340 JCM 11249: Glycine and Serine Metabolism
Organism: Lactobacillus fuchuensis DSM 14340 JCM 11249
3 reactions and 2 genes.
The model file names no subsystems; reactions are grouped by the subsystem or pathway that their identifiers have in BiGG, VMH, KEGG or MetaCyc, so a group may be only a fragment of its pathway.

- L-Serine + 5,6,7,8-Tetrahydrofolate ⇌ Glycine + H2O + 5,10-Methylenetetrahydrofolate in the cytosol. Glycine hydroxymethyltransferase, reversible (EC 2.1.2.1), encoded by WP_025083209.1.
- Acetyl-CoA + Glycine ⇌ L-2-Amino-3-oxobutanoate + CoA in the cytosol. Glycine C-acetyltransferase (EC 2.3.1.37), no gene assigned.
- ATP + (R)-Glycerate → D-Glycerate 2-phosphate + ADP + H+ in the cytosol. Glycerate kinase (EC 2.7.1.31), encoded by WP_035438794.1.

Genes: WP_025083209.1, WP_035438794.1